Clusters of the STRING functional association network
Organism: Cavia porcellus
Each line gives the genes, then the name.

CREB3, RPS6KA4, XBP1, CREB3L2, CREB3L1, CREB3L3, ATF6, DDIT3, MAPK15, CREB5, RPS6KA5, CREM, ATF4, MAPK7, CREB1, RPS6KA2, PEA15, RPS6KA3, RPS6KA1, MAPK11, Atf7, ATF6B, CREB3L4, ATF1, ATF2, ATF5, CREBBP, LOC100722203 -> Basic region leucin zipper, and Ribosomal protein S6 kinase II
CREB3, RPS6KA4, XBP1, CREB3L2, CREB3L1, CREB3L3, ATF6, DDIT3, CREB5, RPS6KA5, CREM, ATF4, CREB1, MAPK11, Atf7, ATF6B, CREB3L4, ATF1, ATF2, ATF5, CREBBP, LOC100722203 -> cAMP response element binding, and ATF4-CREB1 transcription factor complex
CREB3, RPS6KA4, CREB3L2, CREB3L1, CREB3L3, CREB5, RPS6KA5, CREM, CREB1, MAPK11, Atf7, CREB3L4, ATF1, ATF2, CREBBP -> cAMP response element binding, and Histone H3-S28 phosphorylation
CREB3, CREB3L2, CREB3L1, CREB1, CREB3L4, ATF1, CREBBP -> cAMP response element binding, and KIX domain
RPS6KA4, CREB5, RPS6KA5, MAPK11, Atf7, ATF2 -> Transcription factor cyclic AMP-dependent, CRE-BP1-type, and Histone H3-S28 phosphorylation
EPHB6, EPHB2, EFNB3, EFNB1, EPHB4, EFNB2 -> Ephrin-B ectodomain, and Trans-synaptic signaling by trans-synaptic complex, modulating synaptic transmission
XBP1, ATF6, DDIT3, ATF4, ATF6B -> ATF6 (ATF6-alpha) activates chaperones
MAPK15, MAPK7, RPS6KA2, PEA15, RPS6KA3, RPS6KA1 -> RSK activation, and Signalling to ERK5
CALM1, CAMK1G, STK33, CAMK4, CAMK1, PPM1F, CAMKV, CAMK1D, CALM3, CAMKK2 -> Activation of RAC1 downstream of NMDARs, and Post NMDA receptor activation events
CAMK1G, CAMK4, CAMK1D, CALM3, CAMKK2 -> Activation of RAC1 downstream of NMDARs, and CaMK IV-mediated phosphorylation of CREB
DAPK1, LUZP1, DAPK2, KLHL20, DAPK3 -> Regulation of myosin II filament organization, and Interferon binding
SCGN, MBTPS1, MBTPS2, CRTC3, CRTC2, SIK2, Sik1, SIK3, MTCL1, MARK2, C12orf49, CRTC1 -> Mixed, incl. CREB-regulated transcription coactivator, and Salt-Inducible kinase, catalytic domain
SCGN, CRTC3, CRTC2, SIK2, Sik1, SIK3 -> Salt-Inducible kinase, catalytic domain, and CREB-regulated transcription coactivator
F3, SERPINB13, Prss50, F2RL2, LOC106027231, H0V4F4_CAVPO, PROCR, F7, TMPRSS15, TMPRSS4, Tmprss2, LOC100379576, Spink13, ACR, LOC100728931, SPINK6, SPINT2, TMPRSS11D, SPINK1, MST1, ST14, KLK13, TMPRSS11E, PROC, H0VPJ9_CAVPO, SPINK5, H0VQN7_CAVPO, LOC100729768, TFPI2, Klk1, TMPRSS12, H0VXE3_CAVPO, HPN, SPINK7, H0W3H9_CAVPO, LOC100721397, LOC100731531, THBD, LOC100713305, LOC100726238, LOC100724332, KLK7, LOC100733054, F2RL1, TMPRSS11F, LOC100728277, LOC100716801, LOC100724610, KLK14, KLK15, SPINT1, Spink2, ENSCPOP00000028455, LOC101788295, LOC100720587, LOC106024995 -> Trypsin-like serine protease, and Regulation of serine-type peptidase activity
F3, SERPINB13, Prss50, F2RL2, LOC106027231, H0V4F4_CAVPO, PROCR, F7, TMPRSS15, TMPRSS4, Tmprss2, LOC100379576, Spink13, ACR, SPINK6, SPINT2, TMPRSS11D, SPINK1, MST1, ST14, KLK13, TMPRSS11E, PROC, H0VPJ9_CAVPO, SPINK5, H0VQN7_CAVPO, TFPI2, Klk1, H0VXE3_CAVPO, HPN, H0W3H9_CAVPO, LOC100731531, THBD, LOC100726238, KLK7, LOC100733054, F2RL1, TMPRSS11F, LOC100728277, LOC100716801, LOC100724610, KLK14, KLK15, SPINT1, Spink2, ENSCPOP00000028455, LOC106024995 -> Trypsin-like serine protease, and Regulation of serine-type peptidase activity
F3, SERPINB13, Prss50, F2RL2, LOC106027231, H0V4F4_CAVPO, PROCR, F7, TMPRSS15, TMPRSS4, Tmprss2, LOC100379576, SPINK6, SPINT2, TMPRSS11D, SPINK1, MST1, ST14, KLK13, TMPRSS11E, PROC, H0VPJ9_CAVPO, SPINK5, TFPI2, Klk1, H0VXE3_CAVPO, HPN, H0W3H9_CAVPO, LOC100731531, THBD, KLK7, LOC100733054, F2RL1, TMPRSS11F, LOC100728277, LOC100716801, KLK14, KLK15, SPINT1, ENSCPOP00000028455 -> Serine proteases, trypsin domain, and Regulation of serine-type peptidase activity
SERPINB13, Prss50, F2RL2, H0V4F4_CAVPO, TMPRSS15, LOC100379576, SPINK6, SPINT2, SPINK1, KLK13, TMPRSS11E, H0VPJ9_CAVPO, SPINK5, H0VXE3_CAVPO, H0W3H9_CAVPO, KLK7, F2RL1, LOC100716801, KLK14, KLK15, ENSCPOP00000028455 -> Regulation of serine-type peptidase activity, and Serine proteases, trypsin domain
Prss50, F2RL2, H0V4F4_CAVPO, TMPRSS15, LOC100379576, SPINT2, SPINK1, TMPRSS11E, H0VPJ9_CAVPO, H0W3H9_CAVPO, F2RL1, KLK15 -> Mixed, incl. Protease-activated receptor, and Epithelial cell morphogenesis involved in placental branching
TMPRSS15, LOC100379576, SPINT2, SPINK1, H0W3H9_CAVPO -> Mixed, incl. Epithelial cell morphogenesis involved in placental branching, and Negative regulation of nitric oxide mediated signal transduction
SPINK6, SPINK5, H0VXE3_CAVPO, KLK7, LOC100716801, KLK14 -> Mixed, incl. Epidermal lamellar body, and Regulation of serine-type peptidase activity
F3, LOC106027231, PROCR, F7, TMPRSS4, Tmprss2, TMPRSS11D, MST1, ST14, PROC, TFPI2, Klk1, HPN, LOC100731531, THBD, TMPRSS11F, LOC100728277, SPINT1 -> Mixed, incl. Signaling by MST1, and Serine-type peptidase complex
F3, LOC106027231, PROCR, F7, TMPRSS4, Tmprss2, TMPRSS11D, PROC, TFPI2, Klk1, LOC100731531, THBD, TMPRSS11F -> Mixed, incl. Serine-type peptidase complex, and Positive regulation of viral entry into host cell
F3, PROCR, F7, PROC, TFPI2, THBD -> Serine-type peptidase complex, and Hemostasis
LOC100728931, LOC100729768, SPINK7, LOC100721397, LOC100713305, LOC100720587 -> Peptidase S1A, HAT/DESC1, and Serine proteases, trypsin family, histidine active site
LOC100712878, HBB, LOC100717627, LOC100721435, LOC100720679, LOC100724690, LOC100718734, HBQ1, HBZ, LOC100724884, LOC100719672 -> Globin, and Hemoglobin binding
LOC100712878, HBB, LOC100721435, LOC100720679, HBQ1, HBZ -> Hemoglobin complex
CPA3, SRGN, GZMA, NKG7, GZMK, CMA1, LOC100733338, SERPINB1, GSDME, MPO, ELANE, LOC100728774, ENSCPOP00000024727, TMPRSS11A, LOC100733619, LOC100715008, SLPI, ENSCPOP00000028372, PRF1, LOC100734223 -> Mixed, incl. Granzyme-mediated programmed cell death signaling pathway, and Activation, myristolyation of BID and translocation to mitochondria
CPA3, SRGN, CMA1, LOC100733338, SERPINB1, MPO, ELANE, ENSCPOP00000024727, LOC100733619, SLPI, ENSCPOP00000028372 -> Mixed, incl. Renin-angiotensin system, and Mast cell secretory granule organization
LOC100733338, MPO, ELANE, LOC100733619, SLPI -> Mixed, incl. Response to transition metal nanoparticle, and Neutrophil-mediated killing of gram-positive bacterium
CPA3, SRGN, CMA1, ENSCPOP00000024727, ENSCPOP00000028372 -> Mixed, incl. Cytokine precursor processing, and Mast cell secretory granule organization
GZMA, NKG7, GZMK, LOC100728774, PRF1 -> Immune response to tumor cell, and Alternative complement activation
SERPINB2, LOC100720020, H0UTW7_CAVPO, PLAU, AHSG, LOC100714351, H0UZ83_CAVPO, TMPRSS7, FGA, C1QBP, LOC100721110, AADAC, H0V496_CAVPO, KLKB1, F10, SERPINA9, ABCB11, F5, FGG, SERPINB6, FGB, HPX, AMBP, LOC100735393, PLAUR, FETUB, PLG, TMPRSS13, APOH, SERPIND1, A1AS_CAVPO, F11, SERPINA10, PROZ, LOC100721360, APOA5, Apf, GC, F9, PLAT, HRG, LOC100722742, H0W557_CAVPO, F12, SERPINA6, Serpinb11, TMPRSS9, LOC100719669, ENSCPOP00000022082, ENSCPOP00000023408, SERPINE1, ENSCPOP00000023625, SERPINA12, SERPINF1, SERPINE2, LOC100721702, SERPINF2, F2 -> Serpin superfamily, domain 1, and Plasminogen activation
SERPINB2, LOC100720020, H0UTW7_CAVPO, PLAU, AHSG, LOC100714351, TMPRSS7, FGA, C1QBP, LOC100721110, AADAC, H0V496_CAVPO, KLKB1, F10, SERPINA9, ABCB11, F5, FGG, SERPINB6, FGB, HPX, AMBP, PLAUR, FETUB, PLG, TMPRSS13, APOH, SERPIND1, A1AS_CAVPO, F11, SERPINA10, PROZ, LOC100721360, APOA5, Apf, GC, F9, PLAT, HRG, F12, SERPINA6, Serpinb11, TMPRSS9, ENSCPOP00000022082, ENSCPOP00000023408, SERPINE1, ENSCPOP00000023625, SERPINA12, SERPINF1, SERPINE2, SERPINF2, F2 -> Mixed, incl. Serpin superfamily, domain 1, and Plasminogen activation
LOC100720020, H0UTW7_CAVPO, AHSG, LOC100714351, FGA, C1QBP, AADAC, KLKB1, F10, SERPINA9, FGG, FGB, AMBP, FETUB, PLG, TMPRSS13, APOH, SERPIND1, A1AS_CAVPO, F11, SERPINA10, PROZ, LOC100721360, APOA5, Apf, GC, F9, HRG, F12, ENSCPOP00000023625, SERPINF2, F2 -> Mixed, incl. Formation of Fibrin Clot (Clotting Cascade), and Negative regulation of fibrinolysis
H0UTW7_CAVPO, AHSG, LOC100714351, FGA, F10, FGG, FGB, AMBP, FETUB, PLG, APOH, SERPIND1, A1AS_CAVPO, F11, SERPINA10, PROZ, APOA5, Apf, GC, F9, HRG, F12, ENSCPOP00000023625, SERPINF2, F2 -> Mixed, incl. Fibrinolysis, and Intrinsic Pathway of Fibrin Clot Formation
H0UTW7_CAVPO, AHSG, FGA, F10, FGG, FGB, AMBP, FETUB, PLG, APOH, SERPIND1, F11, APOA5, GC, F9, HRG, F12, ENSCPOP00000023625, SERPINF2, F2 -> Fibrinolysis, and Intrinsic Pathway of Fibrin Clot Formation
AHSG, FGA, FGG, FGB, AMBP, APOH, SERPIND1, GC, SERPINF2, F2 -> Mixed, incl. Fibrinogen complex, and IgA binding
FGA, FGG, FGB, AMBP, F2 -> Fibrinogen, and IgA binding
H0UTW7_CAVPO, F10, F11, F9, F12, ENSCPOP00000023625 -> Regulation of blood coagulation, intrinsic pathway, and Positive regulation of fibrinolysis
PASK, MDK, PTN, PTPRZ1, PTPRJ -> Pleiotrophin / midkine family, and PTPRJ, transmembrane domain
